Organism: Cyanobacterium aponinum PCC 10605. Proteins placed by automatic annotation (unreviewed entries).

Other members. Genes: Cyan10605_0544 (K9Z2A3)

Pathway: UDP-alpha-D-xylose biosynthesis (nucleotide-sugar biosynthesis) in Cyanobacterium aponinum PCC 10605.
